Methylglyoxal degradation in Aaosphaeria arxii CBS 175.79

Class: Secondary metabolite metabolism. Proteins placed by automatic annotation (unreviewed entries).

Sub-pathway: (R)-lactate from methylglyoxal
Step 1 of 2: lactoylglutathione lyase (EC 4.4.1.5). Genes: BU24DRAFT_358242 (A0A6A5X9K5)
  (R)-S-lactoylglutathione = methylglyoxal + glutathione [RHEA:19069]
Step 2 of 2: hydroxyacylglutathione hydrolase (EC 3.1.2.6). Genes: BU24DRAFT_426559 (A0A6A5XEX4)
  an S-(2-hydroxyacyl)glutathione + H2O = a 2-hydroxy carboxylate + glutathione + H(+) [RHEA:21864]
